AMP biosynthesis via salvage pathway in Microbacterium mangrovi

Class: Purine metabolism. Proteins placed by automatic annotation (unreviewed entries).

Sub-pathway: AMP from ADP
Step 1 of 1: adenylate kinase (EC 2.7.4.3). Genes: adk (LK09_18735, A0A0B2A0V6)
  AMP + ATP = 2 ADP [RHEA:12973]

Sub-pathway: AMP from adenine
Step 1 of 1: adenine phosphoribosyltransferase (EC 2.4.2.7). Genes: apt (LK09_12740, A0A0B2A5W7)
  AMP + diphosphate = 5-phospho-alpha-D-ribose 1-diphosphate + adenine [RHEA:16609]
